Clusters of the STRING functional association network
Organism: Pan troglodytes

Inositol phosphate metabolism, and Sorting nexin 9 family: HOGA1, PIK3C2A, INPPL1, PIP4P1, SNX33, CDIPT, PIP4K2B, MTMR4, PIP5K1C, INPP5D, PI4K2B, SNX18, SYNJ2, PIP4P2, MTMR8, INPP5F, PIP5KL1, INPP5B, SNX9, PI4KA, PIP5K1B, PLEKHJ1, OCRL, INPP4B, PIP4K2A, PIK3C2G, PIP5K1A, PHETA1, MTMR14, PLCD1, PIK3C2B, PLCD3, PI4KB, SACM1L, CK820_G0054146, PIP4K2C, SYNJ1-2
Inositol phosphate metabolism: HOGA1, PIP4P1, CDIPT, PIP4K2B, PIP5K1C, PI4K2B, SYNJ2, MTMR8, INPP5F, PIP5KL1, PI4KA, PIP5K1B, PIP4K2A, PIP5K1A, MTMR14, PLCD1, PLCD3, PI4KB, SACM1L, CK820_G0054146, PIP4K2C, SYNJ1-2
Phosphatidylinositol-4-phosphate 5-kinase, and Synaptojanin-1/2, RNA recognition motif: PIP4P1, PIP4K2B, PIP5K1C, PI4K2B, SYNJ2, PIP5KL1, PIP5K1B, PIP4K2A, PIP5K1A, PIP4K2C, SYNJ1-2
Phosphatidylinositol-4-phosphate 5-kinase: PIP4K2B, PIP5K1C, PIP5K1B, PIP4K2A, PIP5K1A, PIP4K2C
Telomere C-strand synthesis initiation: STN1, TINF2, TERF2IP, CTC1, POT1, TERF1, TERF2, TEN1, CK820_G0011712, ACD, ENSPTRP00000082862, ENSPTRP00000084910
1-phosphatidylinositol 4-kinase activity, and phosphatidylinositol-4-phosphate phosphatase activity: HOGA1, CDIPT, MTMR8, INPP5F, PI4KA, PLCD1, PLCD3, PI4KB, SACM1L, CK820_G0054146
1-phosphatidylinositol 4-kinase activity: HOGA1, CDIPT, PI4KA, PI4KB, CK820_G0054146
Inositol trisphosphate phosphatase activity, and Sorting nexin 9 family: PIK3C2A, INPPL1, SNX33, INPP5D, SNX18, INPP5B, SNX9, PLEKHJ1, OCRL, INPP4B, PIK3C2G, PHETA1, PIK3C2B
PI3-kinase family, Ras-binding domain, and Sorting nexin 9 family: PIK3C2A, SNX33, SNX9, PIK3C2G, PIK3C2B
Telomere assembly, and Regulation of DNA recombination at telomere: TINF2, TERF2IP, POT1, TERF2, ACD
Myotubularin family, and Synthesis of PIPs at the late endosome membrane: MTMR6, VAC14, PIKFYVE, NAAA, MTMR2, MTMR9, MTMR3, SBF1, MTMR1, MTM1, MTMR12, MTMR7, MAMLD1-2, SBF2, FIG4, ENSPTRP00000088942
Myotubularin family, and Synthesis of PIPs at the late endosome membrane: VAC14, PIKFYVE, NAAA, MTMR2, SBF1, MTMR1, MTM1, MTMR12, MAMLD1-2, SBF2, FIG4
SBF1/SBF2 domain, and Regulation of phosphatidylinositol dephosphorylation: MTMR2, SBF1, MTMR1, MAMLD1-2, SBF2
Regulation of phosphatidylinositol dephosphorylation, and Inositol bisphosphate phosphatase activity: MTMR6, MTMR9, MTMR3, MTMR7, ENSPTRP00000088942
Inositol polyphosphate kinase, and Histidine phosphatase superfamily, clade-2: PLCH2, ITPKB, IPMK, MINPP1, ITPKA, IP6K1, IP6K3, IPPK, INPP5K, PPIP5K1, ITPK1, IP6K2, INPP5J, PPIP5K2, ENSPTRP00000090392
Mixed, incl. Inositol phosphorylation, and SKICH domain: PLCH2, IPMK, MINPP1, IPPK, INPP5K, ITPK1, INPP5J
Inositol heptakisphosphate kinase activity: IP6K1, IP6K3, PPIP5K1, IP6K2, PPIP5K2
Mixed, incl. Hyaluronan metabolic process, and Small integral membrane protein 10: HAS3, ARL4C, TOMM34, DOK5, CCDC13, HYAL1, PTX3, ATP13A4, DELE1, GJA10, ZNF169, HYAL2, HHATL, TNFAIP6, GBP7, HAS2, SMIM10L1, JDP2, SMIM10L2B, SMIM10L2A, GALNT15, FAM220A-3, ZNF239, FAM220A-2, HHAT, TMEFF2
Mixed, incl. Hyaluronan synthase activity, and Fused antrum stage: HAS3, DOK5, CCDC13, HYAL1, PTX3, ATP13A4, DELE1, GJA10, ZNF169, HYAL2, HHATL, TNFAIP6, GBP7, HAS2, GALNT15, HHAT, TMEFF2
Mixed, incl. Hyaluronoglucuronidase activity, and N-terminal protein palmitoylation: GJA10, HYAL2, GBP7, GALNT15, HHAT
Hyaluronan synthase activity, and Fused antrum stage: HAS3, CCDC13, HYAL1, PTX3, DELE1, HHATL, TNFAIP6, HAS2
Mixed, incl. AP-1 transcription factor, and Small GTPase superfamily, ARF type: ARL4C, TOMM34, JDP2, SMIM10L2A, ZNF239
Mixed, incl. BLOC complex, and Chitosome: MYBPH, CAPN9, TYR, OR9K2, SLC24A5, RAB27A, BORCS6, RAB27B, BLOC1S3, ASIP, HPS4, ARL8B, MYRIP, CCDC80, HPS3, MLANA, TFE3, HPS1, BORCS5, SYTL2, GIMAP1, HPS5, HPS6, SYTL5, BORCS7, PCDH1, LHFPL2, ARL8A, BCAS4, SYTL1, DTNBP1, SAMD4B, LOC104003767, SYT15, SLC45A2, LYST, TYRP1, SNAPIN-2, TAS2R64, TFEB, SETMAR, C1QTNF12, BLOC1S4, MYO5A, BLOC1S5, DCT, SAMD4A, CPAMD8, LOC745997, GPR143, MITF, ENSPTRP00000085727, OCA2, BLOC1S6, ACP1, SNAPIN, SYTL3, BLOC1S2, BORCS8
BLOC complex, and BORC complex: CAPN9, OR9K2, BORCS6, BLOC1S3, HPS4, ARL8B, CCDC80, HPS3, HPS1, BORCS5, HPS5, HPS6, BORCS7, ARL8A, BCAS4, DTNBP1, SAMD4B, LOC104003767, LYST, SNAPIN-2, TAS2R64, C1QTNF12, BLOC1S4, BLOC1S5, SAMD4A, ENSPTRP00000085727, BLOC1S6, SNAPIN, BLOC1S2, BORCS8
BLOC complex, and BORC complex: OR9K2, BORCS6, BLOC1S3, HPS4, ARL8B, HPS3, HPS1, BORCS5, HPS5, HPS6, BORCS7, ARL8A, BCAS4, DTNBP1, LOC104003767, SNAPIN-2, TAS2R64, BLOC1S4, BLOC1S5, ENSPTRP00000085727, BLOC1S6, SNAPIN, BLOC1S2, BORCS8
BLOC complex: OR9K2, BLOC1S3, HPS4, HPS3, HPS1, HPS5, HPS6, BCAS4, DTNBP1, LOC104003767, SNAPIN-2, TAS2R64, BLOC1S4, BLOC1S5, BLOC1S6, BLOC1S2
BLOC complex: BLOC1S3, HPS3, HPS5, HPS6, DTNBP1, SNAPIN-2, BLOC1S4, BLOC1S5, BLOC1S6, BLOC1S2
BLOC-1 complex: BLOC1S3, DTNBP1, BLOC1S5, BLOC1S6, BLOC1S2
BORC complex: BORCS6, BORCS5, BORCS7, SNAPIN, BORCS8
Mixed, incl. Protein Smaug, SAM domain, and Domain of unknown function (DUF4174): CAPN9, CCDC80, SAMD4B, LYST, C1QTNF12, SAMD4A
Mixed, incl. Chitosome, and Synaptotagmin-like 1-5, C2B domain: MYBPH, TYR, SLC24A5, RAB27A, RAB27B, ASIP, MYRIP, MLANA, TFE3, SYTL2, GIMAP1, SYTL5, PCDH1, LHFPL2, SYTL1, SYT15, SLC45A2, TYRP1, TFEB, SETMAR, MYO5A, DCT, CPAMD8, LOC745997, GPR143, MITF, OCA2, ACP1, SYTL3
Melanin biosynthesis, and MITF/TFEB/TFEC/TFE3 N-terminus: MYBPH, TYR, SLC24A5, MLANA, TFE3, SLC45A2, TYRP1, TFEB, DCT, GPR143, MITF, OCA2, ACP1
Mixed, incl. Tyrosinase copper-binding domain, and Tyrosine binding: TYR, SLC24A5, MLANA, SLC45A2, TYRP1, DCT, GPR143
Domain of unknown function (DUF4195), and Ribosomal protein L23: ZNF280B, CDYL, RPL23A, UBE2D3, ENSPTRP00000078299
Mixed, incl. Synaptotagmin-like 1-5, C2B domain, and Rab27a/b: RAB27A, RAB27B, MYRIP, SYTL2, SYTL5, PCDH1, LHFPL2, SYTL1, MYO5A, CPAMD8, SYTL3
Rab27a/b, and Class V myosin, motor domain: RAB27A, RAB27B, MYRIP, SYTL1, MYO5A
Mixed, incl. Cavin family, and Domain of unknown function DUF5600: PACSIN3, EHD4, CAVIN2, PACSIN2, PACSIN1, CAVIN4, EHBP1, CAVIN1, FER1L5, CAVIN3, EHD2, COBLL1, COBL, AKAP12, ENSPTRP00000083661, EHD3, FHL2, EHD1
Mixed, incl. Domain of unknown function DUF5600, and Protein cordon-bleu-like: PACSIN3, EHD4, PACSIN2, PACSIN1, EHBP1, FER1L5, EHD2, COBLL1, COBL, ENSPTRP00000083661, EHD3, EHD1
Domain of unknown function DUF5600, and N-terminal C2 in EEIG1 and EHBP1 proteins: EHD4, EHBP1, ENSPTRP00000083661, EHD3, EHD1
Protein cordon-bleu-like, and PACSIN1/PACSIN2, SH3 domain: PACSIN3, PACSIN2, PACSIN1, COBLL1, COBL
